Organism: Zea mays CML333
Source: MaizeGDB_E2P2_CML333 E2P2 pathway table (computationally predicted pathway/genome database)

Steps:
1. an oxidized thioredoxin + NADPH + H+ => a reduced thioredoxin + NADP+ (EC 1.8.1.9)
   enzyme: thioredoxin-disulfide reductase (NADPH), encoded by Zm00026ab004260, Zm00026ab038030, Zm00026ab064730, Zm00026ab077840, Zm00026ab085250, Zm00026ab092060, Zm00026ab132240, Zm00026ab132250, Zm00026ab177090, Zm00026ab203980, Zm00026ab213020, Zm00026ab244540, Zm00026ab249870, Zm00026ab255060, Zm00026ab284450, Zm00026ab303130, Zm00026ab332940, Zm00026ab391670, Zm00026ab427650
   follows step 2
2. a reduced thioredoxin + an oxidized electron carrier => an oxidized thioredoxin + a reduced two electron carrier
   no enzyme is linked to this step in the database

Genes (19): Zm00026ab004260, Zm00026ab038030, Zm00026ab064730, Zm00026ab077840, Zm00026ab085250, Zm00026ab092060, Zm00026ab132240, Zm00026ab132250, Zm00026ab177090, Zm00026ab203980, Zm00026ab213020, Zm00026ab244540, Zm00026ab249870, Zm00026ab255060, Zm00026ab284450, Zm00026ab303130, Zm00026ab332940, Zm00026ab391670, Zm00026ab427650

This is the pathway thioredoxin pathway

Identifier: THIOREDOX-PWY
Pathway class: Reductant Biosynthesis
Evidence in the reference record: experimental

Summary (from the reference record of this pathway):
General background: Thioredoxins are ubiquitous small proteins, i.e. thiol:disulfide oxidoreductases, which contain a reactive disulfide bridge. Therefore reduced thioredoxins have the ability to regulate a vast number of physiological functions by reducing disulfide bridges on target proteins. The so oxidized thiredoxins are then reduced back by thioredoxin reductases; the cyclic process referred to as thioredoxin system [PMID 15012197]. Thioredoxins are found in different cellular components such as cytosol (TRXh), mitochondria and chloroplasts (TRXm, f, x and y). Those thioredoxins are reduced by different electron donor systems; the chloroplastic thioredoxins using ferredoxin and the cytosolic/mitochondrial thioredoxins NADPH as electron source [PMID 15642341]. About the pathway: Two genes (NTRA, NTRB) encoding cytosolic and mitochondrial isoforms of thioredoxin disulfide reductase have been identified and partially characterized in Arabidopsis thaliana [PMID 8308900]. Using knock-out mutants of Arabidopsis the two genes have been shown to both express two splice variants each, encoding for cytosolic and mitochondrial isoforms. The results indicate that NTRA codes mainly for the cytosolic isoform and NTRB represents the major mitochondrial form [PMID 8308900] [PMID 15642341]. Recently a third isoform NTRC has been identified in rice which counterpart in Arabidopsis thaliana appears to be involved in plant protection against oxidative stress [PMID 15292215].
